Pyridoxal 5'-phosphate salvage in Collimonas fungivorans Ter331

Class: Cofactor metabolism. Proteins placed by automatic annotation (unreviewed entries).

Sub-pathway: pyridoxal 5'-phosphate from pyridoxine 5'-phosphate
Step 1 of 1: pyridoxal 5'-phosphate synthase (EC 1.4.3.5). Genes: pdxH (CFU_3778, G0AFV2)
  pyridoxine 5'-phosphate + O2 = pyridoxal 5'-phosphate + H2O2 [RHEA:15149]
  pyridoxamine 5'-phosphate + O2 + H2O = pyridoxal 5'-phosphate + H2O2 + NH4(+) [RHEA:15817]
